Protoheme biosynthesis in Flavivirga aquatica

Class: Porphyrin-containing compound metabolism. Proteins placed by automatic annotation (unreviewed entries).

Sub-pathway: protoheme from protoporphyrin-IX
Step 1 of 1: protoporphyrin ferrochelatase (EC 4.98.1.1); coproporphyrin ferrochelatase (EC 4.99.1.9). Genes: hemH (A8C32_19310, A0A1E5T492)
  heme b + 2 H(+) = protoporphyrin IX + Fe(2+) [RHEA:22584]
  Fe-coproporphyrin III + 2 H(+) = coproporphyrin III + Fe(2+) [RHEA:49572]
